A KEGG organism pathway
Organism: Alicycliphilus denitrificans BC (Prokaryotes > Bacteria > Betaproteobacteria > Alicycliphilus)
The steps and any description are KEGG's general ones. This genome's genes are matched to them by orthology.

Reactions:
- UDP-glucose <=> UDP-glucuronate. UDP-glucose + H2O + 2 NAD+ <=> UDP-glucuronate + 2 NADH + 2 H+ (R00286, EC 1.1.1.22). Catalysed by UDPglucose 6-dehydrogenase: Alide_0481.
- D-Glucose 1-phosphate => UDP-glucose. UTP + D-Glucose 1-phosphate <=> Diphosphate + UDP-glucose (R00289, EC 2.7.7.9). Catalysed by UTP--glucose-1-phosphate uridylyltransferase: Alide_2821.
- 2,5-Dioxopentanoate => 2-Oxoglutarate. 2,5-Dioxopentanoate + NAD+ + H2O <=> 2-Oxoglutarate + NADH + H+ (R11768, EC 1.2.1.-). Catalysed by alpha-ketoglutaric semialdehyde dehydrogenase: Alide_2573.
- D-Ribulose 5-phosphate <=> D-Xylulose 5-phosphate (R01529, EC 5.1.3.1). Catalysed by ribulose-phosphate 3-epimerase: Alide_4056.

This pathway is Pentose and glucuronate interconversions - Alicycliphilus denitrificans BC.
KEGG pathway adn00040
Class: Metabolism > Carbohydrate metabolism
